Glycolate biosynthesis in Neisseria bacilliformis ATCC BAA-1200

Class: Organic acid metabolism. Proteins placed by automatic annotation (unreviewed entries).

Sub-pathway: glycolate from 2-phosphoglycolate
Step 1 of 1: phosphoglycolate phosphatase (EC 3.1.3.18). Genes: gph2 (HMPREF9123_2556, F2BFP9)
  2-phosphoglycolate + H2O = glycolate + phosphate [RHEA:14369]
